S-adenosyl-L-methionine biosynthesis in Pseudomonas laurentiana

Class: Amino-acid biosynthesis. Proteins placed by automatic annotation (unreviewed entries).

Sub-pathway: S-adenosyl-L-methionine from L-methionine
Step 1 of 1: methionine adenosyltransferase (EC 2.5.1.6). Genes: metK (G3O07_21350, A0A6I5RU41)
  L-methionine + ATP + H2O = S-adenosyl-L-methionine + phosphate + diphosphate [RHEA:21080]
